Sterol biosynthesis in Vigna unguiculata

Class: Steroid biosynthesis. Proteins placed by automatic annotation (unreviewed entries).

Member: 24-methylenesterol C-methyltransferase (EC 2.1.1.143). Genes: DEO72_LG7g33 (A0A4D6MFD7), DEO72_LG11g3742 (A0A4D6NS93)
  24-methylidenelophenol + S-adenosyl-L-methionine = (Z)-24-ethylidenelophenol + S-adenosyl-L-homocysteine + H(+) [RHEA:21044]
Other members. Genes: DEO72_LG6g307 (A0A4D6M4C8)
